Sulfate activation for sulfonation

Organism: Arachis duranensis
Source: Plant Reactome R-ADU-1119529; GO: 3'-phosphoadenosine 5'-phosphosulfate biosynthetic process (GO:0050428)

Inferred computationally, by protein orthology, from the curated rice pathway; names of forms and residue numbers follow that pathway's proteins.

Parent pathway: Inorganic nutrients metabolism

Steps:

Step 1. sulfate+ATP->diphosphate+adenosine 5'-phosphosulfate
Inputs: ATP + SO4(2-)
Outputs: APS + diphosphate
Takes place in: plastid stroma
Catalyst: sulfate adenylyltransferase, sulfate adenylyltransferase (ATP) activity (EC 2.7.7.4)
Where:
  SO4(2-) = sulfate
  APS = 5'-adenylyl sulfate(2-)
  sulfate adenylyltransferase = any of Aradu.ZK0JG, Homologues of sulfate adenylyltransferase (LOC_OS04G02050.1)
  Homologues of sulfate adenylyltransferase (LOC_OS04G02050.1) = any of Aradu.LB7SQ, Aradu.K5LBU

Participating genes (3): Aradu.K5LBU, Aradu.LB7SQ, Aradu.ZK0JG